Arginine biosynthesis in Gemmatirosa kalamazoonensis KBS708

Genome GCF_000522985.1 (Other_Bacteria); 12 of 12 orthologous groups present.

- ArgA, N-acetylglutamate synthase (COG1246; EC 2.3.1.1): J421_RS04915 (WP_201773101.1, 188 aa), J421_RS05210 (WP_025410110.1, 153 aa), J421_RS06650 (WP_025410393.1, 163 aa), J421_RS11270 (WP_025411280.1, 147 aa), J421_RS21985 (WP_025413330.1, 314 aa), J421_RS26405 (WP_025414126.1, 134 aa), J421_RS30665 (WP_312845255.1, 159 aa), J421_RS30720 (WP_104023538.1, 169 aa)
  L-glutamate + acetyl-CoA = N-acetyl-L-glutamate + CoA + H(+)
- ArgJ, Glutamate N-acetyltransferase (ornithine transacetylase) (COG1364; EC 2.3.1.1;EC 2.3.1.35): J421_RS11050 (WP_025411239.1, 390 aa)
  L-glutamate + acetyl-CoA = N-acetyl-L-glutamate + CoA + H(+); N(2)-acetyl-L-ornithine + L-glutamate = N-acetyl-L-glutamate + L-ornithine
- ArgB, N-acetylglutamate kinase (COG0548; EC 2.7.2.8): J421_RS06640 (WP_025410391.1, 262 aa)
  N-acetyl-L-glutamate + ATP = N-acetyl-L-glutamyl 5-phosphate + ADP
- ArgC, N-acetyl-gamma-glutamylphosphate reductase (COG0002; EC 1.2.1.38): J421_RS06635 (WP_104022338.1, 356 aa)
  N-acetyl-L-glutamate 5-semialdehyde + phosphate + NADP(+) = N-acetyl-L-glutamyl 5-phosphate + NADPH + H(+)
- ArgD, Acetylornithine aminotransferase (COG0160; EC 2.6.1.11): J421_RS02645 (WP_025409613.1, 1033 aa)
  N(2)-acetyl-L-ornithine + 2-oxoglutarate = N-acetyl-L-glutamate 5-semialdehyde + L-glutamate
- ArgD, Acetylornithine aminotransferase (COG4992; EC 2.6.1.11;EC 2.6.1.17): J421_RS06645 (WP_025410392.1, 415 aa)
  N(2)-acetyl-L-ornithine + 2-oxoglutarate = N-acetyl-L-glutamate 5-semialdehyde + L-glutamate; N-succinyl-(2S,6S)-2,6-diaminopimelate + 2-oxoglutarate = (S)-2-succinylamino-6-oxoheptanedioate + L-glutamate
- ArgE, Acetylornithine deacetylase (COG0624; EC 3.5.1.16): J421_RS02860 (WP_025409656.1, 492 aa), J421_RS03745 (WP_025409830.1, 428 aa), J421_RS04045 (WP_025409889.1, 455 aa), J421_RS06100 (WP_025410285.1, 471 aa), J421_RS07035 (WP_025410468.1, 403 aa), J421_RS07715 (WP_025410600.1, 469 aa), J421_RS08745 (WP_025410798.1, 520 aa), J421_RS10230 (WP_025411087.1, 443 aa), J421_RS11665 (WP_236646243.1, 427 aa), J421_RS11845 (WP_025411390.1, 388 aa), J421_RS17250 (WP_025412426.1, 330 aa), J421_RS19885 (WP_025412925.1, 393 aa), J421_RS21295 (WP_025413201.1, 351 aa), J421_RS29785 (WP_025414783.1, 508 aa)
  N(2)-acetyl-L-ornithine + H2O = L-ornithine + acetate
- CarA, Carbamoylphosphate synthase small subunit (COG0505; EC 6.3.5.5): J421_RS16630 (WP_025412309.1, 371 aa)
  hydrogencarbonate + L-glutamine + 2 ATP + H2O = carbamoyl phosphate + L-glutamate + 2 ADP + phosphate + 2 H(+)
- CarB, Carbamoylphosphate synthase large subunit (COG0458; EC 6.3.5.5): J421_RS17990 (WP_025412565.1, 1097 aa)
  hydrogencarbonate + L-glutamine + 2 ATP + H2O = carbamoyl phosphate + L-glutamate + 2 ADP + phosphate + 2 H(+)
- ArgF, Ornithine carbamoyltransferase (COG0078; EC 2.1.3.3): J421_RS19980 (WP_025412944.1, 313 aa)
  carbamoyl phosphate + L-ornithine = L-citrulline + phosphate + H(+)
- ArgG, Argininosuccinate synthase (COG0137; EC 6.3.4.5): J421_RS06610 (WP_025410385.1, 425 aa)
  L-citrulline + L-aspartate + ATP = 2-(N(omega)-L-arginino)succinate + AMP + diphosphate + H(+)
- ArgH, Argininosuccinate lyase (COG0165; EC 4.3.2.1): J421_RS06605 (WP_025410384.1, 506 aa)
  2-(N(omega)-L-arginino)succinate = fumarate + L-arginine
